Pathway: Base excision repair - Cervus canadensis (wapiti)
KEGG pathway ccad03410
Organism: Cervus canadensis (wapiti) (Eukaryotes > Animals > Mammals > Artiodactyla)
Genes are placed on KEGG's reference pathway by orthology. The organism may not use every step.
Class: Genetic Information Processing > Replication and repair

Genes:
* OGG1 (122424605): N-glycosylase/DNA lyase isoform X1 [K03660; EC 3.2.2.-, 4.2.99.18]
* NTHL1 (122433318): endonuclease III-like protein 1 isoform X1 [K10773; EC 3.2.2.-, 4.2.99.18]
* NEIL1 (122455311): endonuclease 8-like 1 isoform X1 [K10567; EC 3.2.2.-, 4.2.99.18]
* NEIL2 (122453269): endonuclease 8-like 2 [K10568; EC 3.2.2.-, 4.2.99.18]
* NEIL3 (122432552): endonuclease 8-like 3 [K10569; EC 3.2.2.-, 4.2.99.18]
* UNG (122422163): uracil-DNA glycosylase [K03648; EC 3.2.2.27]
* 122441698: single-strand selective monofunctional uracil DNA glycosylase-like [K10800; EC 3.2.2.-]
* SMUG1 (122427396): single-strand selective monofunctional uracil DNA glycosylase isoform X1 [K10800; EC 3.2.2.-]
* MUTYH (122437051): adenine DNA glycosylase isoform X1 [K03575; EC 3.2.2.31]
* MPG (122433634): DNA-3-methyladenine glycosylase isoform X1 [K03652; EC 3.2.2.21]
* MBD4 (122424430): methyl-CpG-binding domain protein 4 [K10801; EC 3.2.2.-]
* TDG (122423314): G/T mismatch-specific thymine DNA glycosylase isoform X1 [K20813; EC 3.2.2.29]
* 122447257: DNA-(apurinic or apyrimidinic site) endonuclease-like [K10771; EC 3.1.11.2]
* APEX1 (122443314): DNA-(apurinic or apyrimidinic site) endonuclease [K10771; EC 3.1.11.2]
* 122453626: DNA-(apurinic or apyrimidinic site) endonuclease-like [K10771; EC 3.1.11.2]
* APEX2 (122434334): DNA-(apurinic or apyrimidinic site) endonuclease 2 isoform X1 [K10772; EC 3.1.11.2]
* POLB (122432634): DNA polymerase beta isoform X1 [K02330; EC 2.7.7.7, 4.2.99.-]
* POLL (122446006): DNA polymerase lambda isoform X1 [K03512; EC 2.7.7.7, 4.2.99.-]
* 122422122: high mobility group protein B1 [K10802]
* 122426198: high mobility group protein B1-like isoform X1 [K10802]
* XRCC1 (122421132): DNA repair protein XRCC1 isoform X1 [K10803]
* PCNA (122448831): proliferating cell nuclear antigen [K04802]
* POLD1 (122420888): DNA polymerase delta catalytic subunit [K02327; EC 2.7.7.7]
* POLD2 (122438534): DNA polymerase delta subunit 2 [K02328]
* POLD3 (122449823): DNA polymerase delta subunit 3 isoform X1 [K03504]
* POLD4 (122431281): DNA polymerase delta subunit 4 [K03505]
* POLE (122453981): DNA polymerase epsilon catalytic subunit A isoform X1 [K02324; EC 2.7.7.7]
* POLE2 (122443452): DNA polymerase epsilon subunit 2 isoform X1 [K02325; EC 2.7.7.7]
* POLE3 (122431889): DNA polymerase epsilon subunit 3 [K02326; EC 2.7.7.7]
* 122433475: DNA polymerase epsilon subunit 3-like [K02326; EC 2.7.7.7]
* POLE4 (122441463): DNA polymerase epsilon subunit 4 [K03506; EC 2.7.7.7]
* 122433677: DNA polymerase epsilon subunit 4-like [K03506; EC 2.7.7.7]
* LIG1 (122420727): DNA ligase 1 isoform X1 [K10747; EC 6.5.1.1, 6.5.1.6, 6.5.1.7]
* LIG3 (122449322): DNA ligase 3 isoform X1 [K10776; EC 6.5.1.1]
* PARP1 (122452045): poly [ADP-ribose] polymerase 1 [K24070; EC 2.4.2.30]
* 122443738: poly [ADP-ribose] polymerase 1 [K24070; EC 2.4.2.30]
* PARP4 (122447299): protein mono-ADP-ribosyltransferase PARP4 [K10798; EC 2.4.2.-]
* PARP3 (122424697): protein mono-ADP-ribosyltransferase PARP3 isoform X1 [K10798; EC 2.4.2.-]
* 122424372: protein mono-ADP-ribosyltransferase PARP3-like [K10798; EC 2.4.2.-]
* PARP2 (122443322): poly [ADP-ribose] polymerase 2 [K10798, K28005; EC 2.4.2.-, 2.4.2.30]
* FEN1 (122431167): flap endonuclease 1 [K04799; EC 3.1.-.-]
